RNA biosynthesis > DNA-dependent RNA polymerase (Pol) complexes > Pol III catalytic components
Prasinoderma coloniale, MapMan bin assignment (PLAZA 5.0)

Identifier: 15.1.3
Parent bin: RNA biosynthesis > DNA-dependent RNA polymerase (Pol) complexes
Child terms with annotated genes: RNA biosynthesis > DNA-dependent RNA polymerase (Pol) complexes > Pol III catalytic components > subunit 1 (1); RNA biosynthesis > DNA-dependent RNA polymerase (Pol) complexes > Pol III catalytic components > subunit 2 (1)

RNA biosynthesis > DNA-dependent RNA polymerase (Pol) complexes > Pol III catalytic components > subunit 1 (1):
- PRCOL_00001662

RNA biosynthesis > DNA-dependent RNA polymerase (Pol) complexes > Pol III catalytic components > subunit 2 (1):
PRCOL_00004652
